Pathway: Mycolic acid biosynthesis - Serratia sp. AS12
KEGG pathway srs00074
Organism: Serratia sp. AS12 (Prokaryotes > Bacteria > Enterobacteria > Serratia)
Derived from the reference map by orthology, which does not show that the pathway is active here.
Class: Metabolism > Lipid metabolism

Mycolic acids are alpha-alkyl, beta-hydroxy long-chain fatty acids, which are essential components of the cell walls of mycobacteria and related bacteria such as Nocardia and Rhodococcus. The structures of mycolic acids are composed of a meromycolic chain and an alpha-branch. Functional groups and carbon chain lengths vary depending on the genus, species and strain levels of bacteria. Corynebacteria also synthesize mycolic acids, called corynomycolic acids, which are shorter and less modified than mycobacterial mycolic acids. In mycobacteria, the biosynthetic pathway starts with de novo synthesis and elongation of fatty acids by FAS I and FAS II, respectively. FAS II products undergo further elongation, desaturation and modification to produce meromycolic acids, while carboxylation of very-long-chain acyl-CoA further elongated by FAS I yields carboxyacyl-CoA (alpha-branch). Mycolic beta-ketoester formed by condensation of the activated meromycolic chain and the carboxylated acyl chain, upon reduction, leads to the mature mycolate, TMM (trehalose monomycolate). Mycolyltransferase (Ag85) then catalyzes the transfer of a mycolate from TMM to the cell wall arabinogalactan and to other TMMs to form mAGP and TDM (trehalose dimycolate), respectively.

[Reactions]
Malonyl-CoA + Acyl-carrier protein => Malonyl-[acyl-carrier protein]. Malonyl-CoA + Acyl-carrier protein <=> CoA + Malonyl-[acyl-carrier protein] (R01626, EC 2.3.1.39). Catalysed by [acyl-carrier-protein] S-malonyltransferase: SerAS12_1850.
Apo-[acyl-carrier protein] => Acyl-carrier protein. CoA + Apo-[acyl-carrier protein] <=> Adenosine 3',5'-bisphosphate + Acyl-carrier protein (R01625, EC 2.7.8.7). Catalysed by holo-[acyl-carrier protein] synthase: SerAS12_3857; enterobactin synthetase component D / holo-[acyl-carrier protein] synthase: SerAS12_3288, SerAS12_4288.

[Other genes on the map]
SerAS12_0814: putative acyl carrier protein [K02078]
SerAS12_0815: phosphopantetheine-binding protein [K02078]
SerAS12_1852: Acyl carrier protein [K02078]
SerAS12_4046: phosphopantetheine-binding protein [K02078]

[Compounds on the reference map, across all species]
Acetyl-CoA; D-Glucose; Malonyl-CoA; Acyl-carrier protein; alpha,alpha-Trehalose; Malonyl-[acyl-carrier protein]; Long-chain acyl-CoA; Apo-[acyl-carrier protein]; Long-chain acyl-[acyl-carrier protein]; Very-long-chain acyl-CoA; Glucose monomycolate; Very-long-chain alpha-carboxyacyl-CoA; Long-chain 3-oxoacyl-[acyl-carrier protein]; Long-chain (3R)-3-hydroxyacyl-[acyl-carrier protein]; Long-chain trans-2-enoyl-[acyl-carrier protein]; Very-long-chain acyl-[acyl-carrier protein]; Very-long-chain 3-oxoacyl-[acyl-carrier protein]; Very-long-chain (3R)-3-hydroxyacyl-[acyl-carrier protein]; Very-long-chain trans-2-enoyl-[acyl-carrier protein]; Ultra-long-chain mono-unsaturated acyl-[acyl-carrier protein]; Ultra-long-chain mono-unsaturated 3-oxo-fatty acyl-[acyl-carrier protein]; Ultra-long-chain mono-unsaturated (3R)-3-hydroxyacyl-[acyl-carrier protein]; Ultra-long-chain mono-unsaturated trans-2-enoyl-[acyl-carrier protein]; Ultra-long-chain di-unsaturated acyl-[acyl-carrier protein]; Ultra-long-chain di-unsaturated 3-oxo-fatty acyl-[acyl-carrier protein]; Ultra-long-chain di-unsaturated (3R)-3-hydroxyacyl-[acyl-carrier protein]; Ultra-long-chain di-unsaturated trans-2-enoyl-[acyl-carrier protein]; Meromycolic acid; Meromycoloyl-[acp Pks13]; Trehalose mycolic-beta-ketoester; Trehalose monomycolate; Trehalose dimycolate; Mycolic acid; mAGP

[Related pathways]
Fatty acid biosynthesis; Starch and sucrose metabolism
